# Pyruvate metabolism - Phormidium sp. PBR-2020
KEGG pathway phor00620
Organism: Phormidium sp. PBR-2020 (Prokaryotes > Bacteria > Cyanobacteriota > Phormidium)
The steps and any description are KEGG's general ones. This genome's genes are matched to them by orthology.
Class: Metabolism > Carbohydrate metabolism

[Pyruvate oxidation, pyruvate => acetyl-CoA (module M00307, complete in this genome)]
1) Pyruvate + Thiamin diphosphate => 2-(alpha-Hydroxyethyl)thiamine diphosphate. Pyruvate + Thiamin diphosphate <=> 2-(alpha-Hydroxyethyl)thiamine diphosphate + CO2 (R00014, EC 1.2.4.1). Catalysed by pyruvate dehydrogenase E1 component subunit alpha: pdhA (JWS08_07125); pyruvate dehydrogenase E1 component subunit beta: JWS08_17885.
2) 2-(alpha-Hydroxyethyl)thiamine diphosphate + Enzyme N6-(lipoyl)lysine <=> [Dihydrolipoyllysine-residue acetyltransferase] S-acetyldihydrolipoyllysine + Thiamin diphosphate (R03270, EC 1.2.4.1). Catalysed by pyruvate dehydrogenase E1 component subunit alpha: pdhA; pyruvate dehydrogenase E1 component subunit beta: JWS08_17885.
3) [Dihydrolipoyllysine-residue acetyltransferase] S-acetyldihydrolipoyllysine <=> Acetyl-CoA + Enzyme N6-(dihydrolipoyl)lysine. Acetyl-CoA + Enzyme N6-(dihydrolipoyl)lysine <=> CoA + [Dihydrolipoyllysine-residue acetyltransferase] S-acetyldihydrolipoyllysine (R02569, EC 2.3.1.12). Catalysed by pyruvate dehydrogenase E2 component (dihydrolipoyllysine-residue acetyltransferase): JWS08_06150.
- Alternative to steps 1-3: Pyruvate => Acetyl-CoA. Pyruvate + CoA + NAD+ <=> Acetyl-CoA + CO2 + NADH + H+ (R00209, EC 1.2.1.104). Catalysed by pyruvate dehydrogenase E1 component subunit alpha: pdhA; pyruvate dehydrogenase E1 component subunit beta: JWS08_17885; dihydrolipoyl dehydrogenase: lpdA (JWS08_03660); pyruvate dehydrogenase E2 component (dihydrolipoyllysine-residue acetyltransferase): JWS08_06150. Alternatively: 2 Reduced ferredoxin + Acetyl-CoA + CO2 + 2 H+ <=> 2 Oxidized ferredoxin + Pyruvate + CoA (R01196, EC 1.2.7.1). Catalysed by pyruvate-ferredoxin/flavodoxin oxidoreductase: nifJ (JWS08_08740). Alternatively: Pyruvate + CoA + Oxidized flavodoxin <=> Acetyl-CoA + CO2 + Reduced flavodoxin (R10866, EC 1.2.8.1). Catalysed by pyruvate-ferredoxin/flavodoxin oxidoreductase: nifJ.
4) Enzyme N6-(dihydrolipoyl)lysine <=> Enzyme N6-(lipoyl)lysine. Enzyme N6-(dihydrolipoyl)lysine + NAD+ <=> Enzyme N6-(lipoyl)lysine + NADH + H+ (R07618, EC 1.8.1.4). Catalysed by dihydrolipoyl dehydrogenase: lpdA.

[CAM (Crassulacean acid metabolism), dark (module M00168, complete in this genome)]
1) Phosphoenolpyruvate + CO2 => Oxaloacetate. Orthophosphate + Oxaloacetate <=> H2O + Phosphoenolpyruvate + CO2 (R00345, EC 4.1.1.31). Catalysed by phosphoenolpyruvate carboxylase: ppc (JWS08_11555).
2) Oxaloacetate <=> (S)-Malate. (S)-Malate + NAD+ <=> Oxaloacetate + NADH + H+ (R00342, EC 1.1.1.37). Catalysed by malate dehydrogenase: mdh (JWS08_02200).

[Further reactions]
- Acetyl phosphate <=> Acetate. ATP + Acetate <=> ADP + Acetyl phosphate (R00315, EC 2.7.2.1). Catalysed by acetate kinase: JWS08_18750.
- Pyruvate <=> Phosphoenolpyruvate. ATP + Pyruvate + H2O <=> AMP + Phosphoenolpyruvate + Orthophosphate (R00199, EC 2.7.9.2). Catalysed by pyruvate, water dikinase: JWS08_11100, ppsA (JWS08_19380), JWS08_21060.
- Phosphoenolpyruvate => Pyruvate. ATP + Pyruvate <=> ADP + Phosphoenolpyruvate (R00200, EC 2.7.1.40). Catalysed by pyruvate kinase: pyk (JWS08_13120), JWS08_17605, pyk (JWS08_18745).
- Acetyl phosphate => Acetate. Acetyl phosphate + H2O <=> Acetate + Orthophosphate (R00317, EC 3.6.1.7). Catalysed by acylphosphatase: JWS08_06250.
- Acetyl-CoA + Formate <=> Pyruvate. Acetyl-CoA + Formate <=> CoA + Pyruvate (R00212, EC 2.3.1.54). Catalysed by formate C-acetyltransferase: pflB (JWS08_08305).
- Acetate <=> Acetyl adenylate. ATP + Acetate <=> Diphosphate + Acetyl adenylate (R00316, EC 6.2.1.1). Catalysed by acetyl-CoA synthetase: acs (JWS08_16015).
- Acetyl adenylate <=> Acetyl-CoA. Acetyl adenylate + CoA <=> AMP + Acetyl-CoA (R00236, EC 6.2.1.1). Catalysed by acetyl-CoA synthetase: acs.
- Acetyl-CoA => (R)-2-Hydroxybutane-1,2,4-tricarboxylate. Acetyl-CoA + H2O + 2-Oxoglutarate <=> (R)-2-Hydroxybutane-1,2,4-tricarboxylate + CoA (R00271, EC 2.3.3.14). Catalysed by homocitrate synthase NifV: nifV (JWS08_14995).
- (S)-Malate <=> Pyruvate. (S)-Malate + NAD+ <=> Pyruvate + CO2 + NADH + H+ (R00214, EC 1.1.1.38). Catalysed by malate dehydrogenase (oxaloacetate-decarboxylating): JWS08_15575.
- Acetyl-CoA => Malonyl-CoA. ATP + Acetyl-CoA + HCO3- <=> ADP + Orthophosphate + Malonyl-CoA (R00742, EC 6.4.1.2). Catalysed by acetyl-CoA carboxylase, biotin carboxylase subunit: accC (JWS08_19225); acetyl-CoA carboxylase carboxyl transferase subunit alpha: accA (JWS08_08200); acetyl-CoA carboxylase carboxyl transferase subunit beta: accD (JWS08_05820); acetyl-CoA carboxylase biotin carboxyl carrier protein: accB (JWS08_18650).
- Acetyl-CoA => alpha-Isopropylmalate. alpha-Isopropylmalate + CoA <=> Acetyl-CoA + 3-Methyl-2-oxobutanoic acid + H2O (R01213, EC 2.3.3.13). Catalysed by 2-isopropylmalate synthase: cimA (JWS08_04925), JWS08_13910.
- Phosphoenolpyruvate => Pyruvate. Nucleoside triphosphate + Pyruvate <=> NDP + Phosphoenolpyruvate (R02320, EC 2.7.1.40). Catalysed by pyruvate kinase: pyk, JWS08_17605.
- (S)-Malate <=> Fumarate. (S)-Malate <=> Fumarate + H2O (R01082, EC 4.2.1.2). Catalysed by fumarate hydratase, class II: JWS08_09915.
- (S)-Lactate <=> Pyruvate. (S)-Lactate + NAD+ <=> Pyruvate + NADH + H+ (R00703, EC 1.1.1.27). Catalysed by L-lactate dehydrogenase: JWS08_18740.
- Acetaldehyde <=> Acetyl-CoA. Acetaldehyde + CoA + NAD+ <=> Acetyl-CoA + NADH + H+ (R00228, EC 1.2.1.10). Catalysed by acetaldehyde dehydrogenase / alcohol dehydrogenase: adhE (JWS08_19080).
- Acetaldehyde <=> Acetate. Acetaldehyde + NAD+ + H2O <=> Acetate + NADH + H+ (R00710, EC 1.2.1.3). Catalysed by aldehyde dehydrogenase (NAD+): JWS08_15145.
- Ethanol <=> Acetaldehyde. Ethanol + NAD+ <=> Acetaldehyde + NADH + H+ (R00754, EC 1.1.1.1). Catalysed by S-(hydroxymethyl)glutathione dehydrogenase / alcohol dehydrogenase: JWS08_08980, JWS08_09750; acetaldehyde dehydrogenase / alcohol dehydrogenase: adhE.
- (R)-S-Lactoylglutathione => (R)-Lactate. (R)-S-Lactoylglutathione + H2O <=> Glutathione + (R)-Lactate (R01736, EC 3.1.2.6). Catalysed by hydroxyacylglutathione hydrolase: gloB (JWS08_02400).
- (R)-S-Lactoylglutathione <=> Methylglyoxal. (R)-S-Lactoylglutathione <=> Glutathione + Methylglyoxal (R02530, EC 4.4.1.5). Catalysed by lactoylglutathione lyase: gloA (JWS08_17025).

[Modules complete in this genome]
- CAM (Crassulacean acid metabolism), dark (M00168)
- Pyruvate oxidation, pyruvate => acetyl-CoA (M00307)
